C4 photosynthetic carbon assimilation cycle, NADP-ME type

Organism: Medicago truncatula
Source: MtruncatulaCyc table of 20230103 (computationally predicted pathway/genome database)

Steps:
1. pyruvate + phosphate + ATP <=> H+ + phosphoenolpyruvate + AMP + diphosphate (EC 2.7.9.1; PYRUVATEORTHOPHOSPHATE-DIKINASE-RXN)
   enzyme: pyruvate phosphate dikinase, encoded by MtrunA17_Chr4g0066381, MtrunA17_Chr4g0066391, MtrunA17_Chr4g0066401
   follows step 6, 5
2. phosphoenolpyruvate + hydrogen carbonate => phosphate + oxaloacetate (EC 4.1.1.31; PEPCARBOX-RXN)
   enzyme: phosphoenolpyruvate carboxylase, encoded by MtrunA17_Chr0c01g0489521, MtrunA17_Chr1g0148091, MtrunA17_Chr1g0148101, MtrunA17_Chr1g0148111, MtrunA17_Chr1g0166591, MtrunA17_Chr1g0198921, MtrunA17_Chr2g0315891, MtrunA17_Chr2g0325821, MtrunA17_Chr3g0125411, MtrunA17_Chr4g0041131, MtrunA17_Chr7g0238121, MtrunA17_Chr8g0360571
3. H+ + NADPH + oxaloacetate <=> (S)-malate + NADP+ (EC 1.1.1.82; MALATE-DEHYDROGENASE-NADP+-RXN)
   enzyme: malate dehydrogenase (NADP), encoded by MtrunA17_Chr1g0197371
   enzyme: malate dehydrogenase (NADP(+)), encoded by MtrunA17_Chr2g0331051, MtrunA17_Chr3g0140501, MtrunA17_Chr8g0340671, MtrunA17_Chr8g0389961
4. (S)-malate => (S)-malate [out] (TRANS-RXN-374)
   no enzyme is linked to this step in the database
5. (S)-malate + NADP+ => pyruvate + CO2 + NADPH (EC 1.1.1.40; MALIC-NADP-RXN)
   enzyme: malate dehydrogenase, encoded by MtrunA17_Chr1g0197371, MtrunA17_Chr2g0331051, MtrunA17_Chr3g0140501, MtrunA17_Chr8g0340671, MtrunA17_Chr8g0389961
   follows step 3
6. pyruvate [in] => pyruvate [out] (TRANS-RXN0-570; location: inner membrane (sensu Gram-negative Bacteria))
   no enzyme is linked to this step in the database
7. hydrogen carbonate + H+ <=> CO2 + H2O (EC 4.2.1.1; RXN0-5224)
   no enzyme is linked to this step in the database

Genes (20): MtrunA17_Chr4g0066381, MtrunA17_Chr4g0066391, MtrunA17_Chr4g0066401, MtrunA17_Chr0c01g0489521, MtrunA17_Chr1g0148091, MtrunA17_Chr1g0148101, MtrunA17_Chr1g0148111, MtrunA17_Chr1g0166591, MtrunA17_Chr1g0198921, MtrunA17_Chr2g0315891, MtrunA17_Chr2g0325821, MtrunA17_Chr3g0125411, MtrunA17_Chr4g0041131, MtrunA17_Chr7g0238121, MtrunA17_Chr8g0360571, MtrunA17_Chr1g0197371, MtrunA17_Chr2g0331051, MtrunA17_Chr3g0140501, MtrunA17_Chr8g0340671, MtrunA17_Chr8g0389961

Identifier: PWY-241
Synonyms: PCA cycle; C4 photosynthesis
Pathway class: Photosynthesis
Expected taxonomic range: Embryophyta
Evidence in the reference record: computational

Summary (from the reference record of this pathway):
RUBISCO (ribulose bisphosphate carboxylase/oxygenase) has both carboxylase (photosynthetic CO2 fixation) and oxygenase (photorespiration) activity. The carboxylase activity requires high CO2/O2 ratio to fix CO2, whereas the oxygenase activity acts at a decreased CO2/O2 ratio. At the time of RUBISCO's first evolution, atmospheric CO2 concentration was very high and favored carboxylase activity. However, later in evolution, atmospheric O2 began to rise and RUBISCO oxygenase activity increased while carboxylase activity decreased. At current CO2 levels, photorespiration can reduce photosynthesis by more than 40%. C4 plants have evolved to response to lowered CO2 level. The C4 photosynthetic carbon assimilation cycle transports CO2 from mesophyll cells to bundle sheath cells via C4 acids and generates a much higher concentration of CO2 in the bundle sheath cells. The result is a suppression of photorespiration and the maximization of photosynthesis. There are three variations of the C4 photosynthetic carbon assimilation cycle. Here the presented one is the so-called NADP-ME (NADP-malic enzyme) variant, found in major C4 crops such as maize, sorghum, and sugar cane.
